Organism: Allium sativum
Source: MapMan bin assignment (PLAZA 5.0)

Genes assigned to this bin (2):
- Asa1G00544
- Asa5G05658

MapMan bin: Vesicle trafficking > post-Golgi trafficking > clathrin coated vesicle (CCV) machinery > TPLATE cargo co-adaptor complex > component TASH3
Identifier: 22.3.1.7.5
Parent bin: Vesicle trafficking > post-Golgi trafficking > clathrin coated vesicle (CCV) machinery > TPLATE cargo co-adaptor complex
